Organism: Streptomyces olivoverticillatus. Proteins placed by automatic annotation (unreviewed entries).

Member: maltokinase (EC 2.7.1.175). Genes: FHS39_000207 (A0A7W7LJ69)
  D-maltose + ATP = alpha-maltose 1-phosphate + ADP + H(+) [RHEA:31915]
Other members. Genes: glgB (FHS39_000208, A0A7W7LK75)

Pathway: glycogen biosynthesis (glycan biosynthesis) in Streptomyces olivoverticillatus.
